1-deoxy-D-xylulose 5-phosphate biosynthesis in Streptomyces botrytidirepellens

Class: Metabolic intermediate biosynthesis. Proteins placed by automatic annotation (unreviewed entries).

Sub-pathway: 1-deoxy-D-xylulose 5-phosphate from D-glyceraldehyde 3-phosphate and pyruvate
Step 1 of 1: 1-deoxy-D-xylulose-5-phosphate synthase (EC 2.2.1.7). Genes: dxs (EEJ42_47270, A0A3M8SFR2), dxs (EEJ42_45790, A0A3M8SKT3)
  D-glyceraldehyde 3-phosphate + pyruvate + H(+) = 1-deoxy-D-xylulose 5-phosphate + CO2 [RHEA:12605]
